Organism: Magnolia biondii
Source: MapMan bin assignment (PLAZA 5.0)

Acetic acid biosynthesis (9):
MBI02_g15368_MAGBIO, MBI03_g00434_MAGBIO, MBI03_g11305_MAGBIO, MBI03_g11307_MAGBIO, MBI04_g35052_MAGBIO, MBI07_g19554_MAGBIO, MBI14_g16403_MAGBIO, MBI14_g36187_MAGBIO, MBI15_g31112_MAGBIO

Lactic acid (1):
MBI04_g03669_MAGBIO

MapMan bin: Carbohydrate metabolism > fermentation
Identifier: 3.11
Parent bin: Carbohydrate metabolism
Child terms with annotated genes: Carbohydrate metabolism > fermentation > acetic acid biosynthesis (9); Carbohydrate metabolism > fermentation > lactic acid fermentation (1)
